Galactose metabolism in Cercospora zeae-maydis SCOH1-5

Class: Carbohydrate metabolism. Proteins placed by automatic annotation (unreviewed entries).

Member: galactokinase (EC 2.7.1.6). Genes: CERZMDRAFT_113120 (A0A6A6FB25)
  alpha-D-galactose + ATP = alpha-D-galactose 1-phosphate + ADP + H(+) [RHEA:13553]
Member: UDP-glucose--hexose-1-phosphate uridylyltransferase (EC 2.7.7.12). Genes: CERZMDRAFT_92140 (A0A6A6FVH1)
  alpha-D-galactose 1-phosphate + UDP-alpha-D-glucose = alpha-D-glucose 1-phosphate + UDP-alpha-D-galactose [RHEA:13989]
Member: UDP-glucose 4-epimerase (EC 5.1.3.2). Genes: CERZMDRAFT_64549 (A0A6A6FUU9)
  UDP-alpha-D-glucose = UDP-alpha-D-galactose [RHEA:22168]
